Pathway: Efferocytosis - Bordetella petrii
KEGG pathway bpt04148
Organism: Bordetella petrii (Prokaryotes > Bacteria > Betaproteobacteria > Bordetella)
Derived from the reference map by orthology, which does not show that the pathway is active here.
Class: Cellular Processes > Transport and catabolism

[Genes]
* Bpet2335: arginase [K01476; EC 3.5.3.1]
* petA (Bpet0122): ubiquinol-cytochrome C reductase iron-sulfur subunit [K00411; EC 7.1.1.8]
